Proline biosynthesis in Methylobacter S3L5C

Genome GCF_022788635.1 (Gammaproteobacteria); 3 of 4 orthologous groups present.

- ProB, Glutamate 5-kinase (COG0263; EC 2.7.2.11): KKZ03_RS01995 (WP_243219734.1, 373 aa)
  L-glutamate + ATP = L-glutamyl 5-phosphate + ADP
- ProA, Gamma-glutamyl phosphate reductase (COG0014; EC 1.2.1.41): KKZ03_RS17810 (WP_243221669.1, 412 aa)
  L-glutamate 5-semialdehyde + phosphate + NADP(+) = L-glutamyl 5-phosphate + NADPH + H(+)
- ProC, Pyrroline-5-carboxylate reductase (COG0345; EC 1.5.1.2): KKZ03_RS04800 (WP_243220408.1, 275 aa)
  (1) L-proline + NAD(+) = (S)-1-pyrroline-5-carboxylate + NADH + 2 H(+). (2) L-proline + NADP(+) = (S)-1-pyrroline-5-carboxylate + NADPH + 2 H(+)
Not found in this genome: OCDMu (COG2423)
